A KEGG organism pathway
Organism: Glutamicibacter nicotianae (Prokaryotes > Bacteria > Actinomycetota > Glutamicibacter)
Genes are placed on KEGG's reference pathway by orthology. The organism may not use every step.

Reactions:
  Propanoyl-CoA <=> Propenoyl-CoA. Propanoyl-CoA + Oxygen <=> Propenoyl-CoA + Hydrogen peroxide (R12356, EC 1.3.3.6). Catalysed by acyl-CoA oxidase: QQS42_08115.
  3-Oxopropanoate => Acetyl-CoA. 3-Oxopropanoate + CoA + NAD+ <=> Acetyl-CoA + CO2 + NADH + H+ (R00705, EC 1.2.1.18, 1.2.1.27). Catalysed by malonate-semialdehyde dehydrogenase (acetylating) / methylmalonate-semialdehyde dehydrogenase: QQS42_13105.
  3-Oxopropanoate => Acetyl-CoA. 3-Oxopropanoate + CoA + NADP+ <=> Acetyl-CoA + CO2 + NADPH + H+ (R00706, EC 1.2.1.18). Catalysed by malonate-semialdehyde dehydrogenase (acetylating) / methylmalonate-semialdehyde dehydrogenase: QQS42_13105.
  beta-Alanine <=> 3-Oxopropanoate. beta-Alanine + 2-Oxoglutarate <=> 3-Oxopropanoate + L-Glutamate (R00908, EC 2.6.1.19, 2.6.1.55). Catalysed by 4-aminobutyrate aminotransferase / (S)-3-amino-2-methylpropionate transaminase / 5-aminovalerate transaminase: gabT (QQS42_12230), QQS42_03150; taurine---2-oxoglutarate transaminase: QQS42_13110.
  beta-Alanine => Pantothenate. ATP + (R)-Pantoate + beta-Alanine <=> AMP + Diphosphate + Pantothenate (R02473, EC 6.3.2.1). Catalysed by pantoate--beta-alanine ligase: panC (QQS42_00430).
  L-Aspartate => beta-Alanine. L-Aspartate <=> beta-Alanine + CO2 (R00489, EC 4.1.1.11). Catalysed by aspartate 1-decarboxylase: QQS42_13910.
  3-Ureidopropionate <=> beta-Alanine. 3-Ureidopropionate + H2O <=> beta-Alanine + CO2 + Ammonia (R00905, EC 3.5.1.6). Catalysed by beta-ureidopropionase / N-carbamoyl-L-amino-acid hydrolase: QQS42_13585.
  3-Aminopropanal => beta-Alanine. 3-Aminopropanal + NAD+ + H2O <=> beta-Alanine + NADH + H+ (R00904, EC 1.2.1.3). Catalysed by aldehyde dehydrogenase (NAD+): QQS42_16245, QQS42_00270.
  4-Aminobutyraldehyde => 4-Aminobutanoate. 4-Aminobutyraldehyde + NAD+ + H2O <=> 4-Aminobutanoate + NADH + H+ (R02549, EC 1.2.1.3). Catalysed by aldehyde dehydrogenase (NAD+): QQS42_16245, QQS42_00270.
  1,3-Diaminopropane => 3-Aminopropanal. 1,3-Diaminopropane + Oxygen + H2O <=> 3-Aminopropanal + Ammonia + Hydrogen peroxide (R03139, EC 1.4.3.21). Catalysed by primary-amine oxidase: QQS42_13160.

The pathway described above: beta-Alanine metabolism - Glutamicibacter nicotianae
KEGG pathway gnc00410
Class: Metabolism > Metabolism of other amino acids
